[NiFe] hydrogenase maturation in Streptomyces cinnamoneus

Class: Protein modification. Proteins placed by automatic annotation (unreviewed entries).

Member. Genes: hypF (BLA24_05060, A0A2G1XP24)
  C-terminal L-cysteinyl-[HypE protein] + carbamoyl phosphate + ATP + H2O = C-terminal S-carboxamide-L-cysteinyl-[HypE protein] + AMP + phosphate + diphosphate + H(+) [RHEA:55636]
